Organism: Prasinoderma coloniale
Source: MapMan bin assignment (PLAZA 5.0)

Acetylation (12):
PRCOL_00001022, PRCOL_00001072, PRCOL_00001934, PRCOL_00002727, PRCOL_00004030, PRCOL_00004506, PRCOL_00004606, PRCOL_00005144, PRCOL_00005988, PRCOL_00006066, PRCOL_00006094, PRCOL_00007086

Deacetylation (15):
PRCOL_00004531, PRCOL_00001547, PRCOL_00003492, PRCOL_00001278, PRCOL_00002496, PRCOL_00000601, PRCOL_00005844, PRCOL_00006128, PRCOL_00005198, PRCOL_00001481, PRCOL_00000660, PRCOL_00001432, PRCOL_00001731, PRCOL_00006920, PRCOL_00003202

Lysine methylation (21):
PRCOL_00000133, PRCOL_00000299, PRCOL_00000836, PRCOL_00000885, PRCOL_00001206, PRCOL_00001232, PRCOL_00001297, PRCOL_00001660, PRCOL_00001780, PRCOL_00001849, PRCOL_00002305, PRCOL_00002866, PRCOL_00002940, PRCOL_00004438, PRCOL_00005022, PRCOL_00005758, PRCOL_00006086, PRCOL_00006314, PRCOL_00006664, PRCOL_00006742, PRCOL_00006753

Arginine methylation (2):
PRCOL_00004311, PRCOL_00005078

Phosphorylation (2):
PRCOL_00004186, PRCOL_00005530

PRC1 bifunctional ubiquitination and methylation reader complex (5):
PRCOL_00001230, PRCOL_00001946, PRCOL_00003210, PRCOL_00003683, PRCOL_00007261

MapMan bin: Chromatin organisation > post-translational histone modification
Identifier: 12.3
Parent bin: Chromatin organisation
Child terms with annotated genes: Chromatin organisation > post-translational histone modification > histone acetylation (12); Chromatin organisation > post-translational histone modification > histone deacetylation (15); Chromatin organisation > post-translational histone modification > histone lysine methylation (21); Chromatin organisation > post-translational histone modification > histone arginine methylation (2); Chromatin organisation > post-translational histone modification > histone phosphorylation (2); Chromatin organisation > post-translational histone modification > PRC1 bifunctional histone ubiquitination and methylation reader complex (5)
